Organism: Mesorhizobium wenxiniae. Proteins placed by automatic annotation (unreviewed entries).

Sub-pathway: FAD from FMN
Step 1 of 1: FAD synthase (EC 2.7.7.2); riboflavin kinase (EC 2.7.1.26). Genes: ribF (CIT31_32290, A0A271K805)
  FMN + ATP + H(+) = FAD + diphosphate [RHEA:17237]
  riboflavin + ATP = FMN + ADP + H(+) [RHEA:14357]

Pathway: FAD biosynthesis (cofactor biosynthesis) in Mesorhizobium wenxiniae.
